Flagellar assembly - Vitreoscilla filiformis
KEGG pathway vff02040
Organism: Vitreoscilla filiformis (Prokaryotes > Bacteria > Betaproteobacteria > Vitreoscilla)
Derived from the reference map by orthology, which does not show that the pathway is active here.
Class: Cellular Processes > Cell motility

Genes:
- VITFI_CDS2276: RNA polymerase sigma factor RpoD [K03086]
- VITFI_CDS2562: hypothetical protein [K03086]
- VITFI_CDS0962: RNA polymerase sigma-54 factor [K03092]
- VITFI_CDS1505: flagellar biosynthesis protein FliA [K02405]
